Thiamine diphosphate biosynthesis in Senegalimassilia anaerobia

Class: Cofactor biosynthesis. Proteins placed by automatic annotation (unreviewed entries).

Sub-pathway: 4-amino-2-methyl-5-diphosphomethylpyrimidine from 5-amino-1-(5-phospho-D-ribosyl)imidazole
Step 2 of 3: hydroxymethylpyrimidine kinase (EC 2.7.1.49); phosphooxymethylpyrimidine kinase (EC 2.7.4.7). Genes: thiD (C1880_03680, A0A369LC02)
  4-amino-5-hydroxymethyl-2-methylpyrimidine + ATP = 4-amino-2-methyl-5-(phosphooxymethyl)pyrimidine + ADP + H(+) [RHEA:23096]
  4-amino-2-methyl-5-(phosphooxymethyl)pyrimidine + ATP = 4-amino-2-methyl-5-(diphosphooxymethyl)pyrimidine + ADP [RHEA:19893]

Sub-pathway: 4-methyl-5-(2-phosphoethyl)-thiazole from 5-(2-hydroxyethyl)-4-methylthiazole
Step 1 of 1: hydroxyethylthiazole kinase (EC 2.7.1.50). Genes: thiM (C1880_04495, A0A369LBQ5)
  5-(2-hydroxyethyl)-4-methylthiazole + ATP = 4-methyl-5-(2-phosphooxyethyl)-thiazole + ADP + H(+) [RHEA:24212]

Sub-pathway: thiamine phosphate from 4-amino-2-methyl-5-diphosphomethylpyrimidine and 4-methyl-5-(2-phosphoethyl)-thiazole
Step 1 of 1: thiamine phosphate synthase (EC 2.5.1.3). Genes: thiE (C1880_04485, A0A369LBT3)
  4-methyl-5-(2-phosphooxyethyl)-thiazole + 4-amino-2-methyl-5-(diphosphooxymethyl)pyrimidine + H(+) = thiamine phosphate + diphosphate [RHEA:22328]
  2-(2-carboxy-4-methylthiazol-5-yl)ethyl phosphate + 4-amino-2-methyl-5-(diphosphooxymethyl)pyrimidine + 2 H(+) = thiamine phosphate + CO2 + diphosphate [RHEA:47848]
  2-[(2R,5Z)-2-carboxy-4-methylthiazol-5(2H)-ylidene]ethyl phosphate + 4-amino-2-methyl-5-(diphosphooxymethyl)pyrimidine + 2 H(+) = thiamine phosphate + CO2 + diphosphate [RHEA:47844]

Not placed at a step:
Member: tRNA uracil 4-sulfurtransferase (EC 2.8.1.4). Genes: thiI (C1880_06535, A0A369L9E6)
  [ThiI sulfur-carrier protein]-S-sulfanyl-L-cysteine + a uridine in tRNA + 2 reduced [2Fe-2S]-[ferredoxin] + ATP + H(+) = [ThiI sulfur-carrier protein]-L-cysteine + a 4-thiouridine in tRNA + 2 oxidized [2Fe-2S]-[ferredoxin] + AMP + diphosphate [RHEA:24176]
  [ThiS sulfur-carrier protein]-C-terminal Gly-Gly-AMP + S-sulfanyl-L-cysteinyl-[cysteine desulfurase] + AH2 = [ThiS sulfur-carrier protein]-C-terminal-Gly-aminoethanethioate + L-cysteinyl-[cysteine desulfurase] + A + AMP + 2 H(+) [RHEA:43340]
Member: phosphomethylpyrimidine synthase (EC 4.1.99.17). Genes: thiC (C1880_03675, A0A369LDS9)
  5-amino-1-(5-phospho-beta-D-ribosyl)imidazole + S-adenosyl-L-methionine = 4-amino-2-methyl-5-(phosphooxymethyl)pyrimidine + CO + 5'-deoxyadenosine + formate + L-methionine + 3 H(+) [RHEA:24840]
